Organism: Nothoprocta pentlandii. Proteins placed by automatic annotation (unreviewed entries).

Member: phosphatidylinositol-4,5-bisphosphate 3-kinase (EC 2.7.1.153); phosphatidylinositol 3-kinase (EC 2.7.1.137). Genes: Pik3cd (NOTPEN_R07233, A0A7K6ZW25)
  a 1,2-diacyl-sn-glycero-3-phospho-(1D-myo-inositol-4,5-bisphosphate) + ATP = a 1,2-diacyl-sn-glycero-3-phospho-(1D-myo-inositol-3,4,5-trisphosphate) + ADP + H(+) [RHEA:21292]
  a 1,2-diacyl-sn-glycero-3-phospho-(1D-myo-inositol) + ATP = a 1,2-diacyl-sn-glycero-3-phospho-(1D-myo-inositol-3-phosphate) + ADP + H(+) [RHEA:12709]
  1-octadecanoyl-2-(5Z,8Z,11Z,14Z)-eicosatetraenoyl-sn-glycero-3-phospho-1D-myo-inositol 4,5-bisphosphate + ATP = 1-octadecanoyl-2-(5Z,8Z,11Z,14Z-eicosatetraenoyl)-sn-glycero-3-phospho-(1D-myo-inositol 3,4,5-triphosphate) + ADP + H(+) [RHEA:43396]
Member: phosphatidylinositol-4,5-bisphosphate 3-kinase (EC 2.7.1.153); non-specific serine/threonine protein kinase (EC 2.7.11.1); phosphatidylinositol 3-kinase (EC 2.7.1.137); phosphatidylinositol-4-phosphate 3-kinase (EC 2.7.1.154). Genes: Pik3cg (NOTPEN_R11407, A0A7K6ZJ76)
  a 1,2-diacyl-sn-glycero-3-phospho-(1D-myo-inositol-4,5-bisphosphate) + ATP = a 1,2-diacyl-sn-glycero-3-phospho-(1D-myo-inositol-3,4,5-trisphosphate) + ADP + H(+) [RHEA:21292]
  L-seryl-[protein] + ATP = O-phospho-L-seryl-[protein] + ADP + H(+) [RHEA:17989]
  a 1,2-diacyl-sn-glycero-3-phospho-(1D-myo-inositol) + ATP = a 1,2-diacyl-sn-glycero-3-phospho-(1D-myo-inositol-3-phosphate) + ADP + H(+) [RHEA:12709]
  a 1,2-diacyl-sn-glycero-3-phospho-(1D-myo-inositol 4-phosphate) + ATP = a 1,2-diacyl-sn-glycero-3-phospho-(1D-myo-inositol-3,4-bisphosphate) + ADP + H(+) [RHEA:18373]

Pathway: phosphatidylinositol phosphate biosynthesis (phospholipid metabolism) in Nothoprocta pentlandii.
